Organism: Sorghum bicolor
Source: MapMan bin assignment (PLAZA 5.0)

Genes assigned to this bin (2):
- LOC8083497 (protein TIC 21, chloroplastic)
- LOC8079428 (protein TIC 21, chloroplastic)

MapMan bin: Nutrient uptake > metal homeostasis > iron > iron storage > iron transporter (PIC)
Identifier: 25.4.2.4.2
Parent bin: Nutrient uptake > metal homeostasis > iron > iron storage
